# Vesicle trafficking > post-Golgi trafficking > clathrin coated vesicle (CCV) machinery > AP-4 vacuole cargo adaptor complex

Organism: Cucumis sativus L.
Source: MapMan bin assignment (PLAZA 5.0)

Vesicle trafficking > post-Golgi trafficking > clathrin coated vesicle (CCV) machinery > AP-4 vacuole cargo adaptor complex > large subunit epsilon (AP4E) (2):
CsaV3_4G014930 CsaV3_UNG237520

Vesicle trafficking > post-Golgi trafficking > clathrin coated vesicle (CCV) machinery > AP-4 vacuole cargo adaptor complex > large subunit beta (AP4B) (1):
CsaV3_3G047380

Vesicle trafficking > post-Golgi trafficking > clathrin coated vesicle (CCV) machinery > AP-4 vacuole cargo adaptor complex > medium subunit mu (AP4M) (1):
- CsaV3_3G045470

Vesicle trafficking > post-Golgi trafficking > clathrin coated vesicle (CCV) machinery > AP-4 vacuole cargo adaptor complex > small subunit sigma (AP4S) (1):
CsaV3_1G039990

Identifier: 22.3.1.5
Parent bin: Vesicle trafficking > post-Golgi trafficking > clathrin coated vesicle (CCV) machinery
Child terms with annotated genes: Vesicle trafficking > post-Golgi trafficking > clathrin coated vesicle (CCV) machinery > AP-4 vacuole cargo adaptor complex > large subunit epsilon (AP4E) (2); Vesicle trafficking > post-Golgi trafficking > clathrin coated vesicle (CCV) machinery > AP-4 vacuole cargo adaptor complex > large subunit beta (AP4B) (1); Vesicle trafficking > post-Golgi trafficking > clathrin coated vesicle (CCV) machinery > AP-4 vacuole cargo adaptor complex > medium subunit mu (AP4M) (1); Vesicle trafficking > post-Golgi trafficking > clathrin coated vesicle (CCV) machinery > AP-4 vacuole cargo adaptor complex > small subunit sigma (AP4S) (1)
